# Nutrient uptake > transition metal homeostasis > metallochaperone activities > copper chaperone (ATX/CCH)

Organism: Lotus japonicus
Source: MapMan bin assignment (MapMan store resource 543)

Genes assigned to this bin (2):
- lotjagi5g1v0073000
- lotjagi5g1v0266900

Identifier: 25.4.3.1
Parent bin: Nutrient uptake > transition metal homeostasis > metallochaperone activities
